# Protein translocation > nucleus > nucleocytoplasmic transport > nuclear pore complex (NPC) > outer ring > scaffold nucleoporin (SEH1)

Organism: Durio zibethinus
Source: MapMan bin assignment (PLAZA 5.0)

Genes assigned to this bin (1):
- Duzib205G1998

Identifier: 23.5.1.1.1.7
Parent bin: Protein translocation > nucleus > nucleocytoplasmic transport > nuclear pore complex (NPC) > outer ring
